A KEGG organism pathway
Organism: Sceloporus undulatus (fence lizard) (Eukaryotes > Animals > Reptiles > Squamata)
Derived from the reference map by orthology, which does not show that the pathway is active here.

Reactions:
1D-myo-Inositol 3-phosphate => myo-Inositol. 1D-myo-Inositol 3-phosphate + H2O <=> myo-Inositol + Orthophosphate (R01187, EC 3.1.3.25). Catalysed by myo-inositol-1(or 4)-monophosphatase: IMPA2 (121929512), IMPA1 (121929587).
myo-Inositol + CDP-diacylglycerol => 1-Phosphatidyl-D-myo-inositol. CDP-diacylglycerol + myo-Inositol <=> CMP + 1-Phosphatidyl-D-myo-inositol (R01802, EC 2.7.8.11). Catalysed by CDP-diacylglycerol--inositol 3-phosphatidyltransferase: CDIPT (121932768).
1-Phosphatidyl-D-myo-inositol => 1,2-Diacyl-sn-glycerol + Inositol 1-phosphate. 1-Phosphatidyl-D-myo-inositol + H2O <=> Inositol 1-phosphate + 1,2-Diacyl-sn-glycerol (R03332, EC 3.1.4.11). Catalysed by phosphatidylinositol phospholipase C, gamma-1: PLCG1 (121929364), 121929490; phosphatidylinositol phospholipase C, delta: PLCD4 (121923319), PLCD1 (121934158), PLCD3 (121934557); phosphatidylinositol phospholipase C, beta: PLCB2 (121933158), PLCB4 (121918973), PLCB1 (121918974), PLCB3 (121915711); phosphatidylinositol phospholipase C, gamma-2: PLCG2 (121914835); phosphatidylinositol phospholipase C, epsilon: PLCE1 (121925090); phosphatidylinositol phospholipase C, zeta: 121931569, PLCZ1 (121931749).
Inositol 1-phosphate => myo-Inositol. Inositol 1-phosphate + H2O <=> myo-Inositol + Orthophosphate (R01185, EC 3.1.3.25). Catalysed by myo-inositol-1(or 4)-monophosphatase: IMPA2, IMPA1.
1,2-Diacyl-sn-glycerol => Phosphatidate. ATP + 1,2-Diacyl-sn-glycerol <=> ADP + Phosphatidate (R02240, EC 2.7.1.107). Catalysed by diacylglycerol kinase (ATP): DGKZ (121917255), DGKQ (121923170), DGKE (121923598), DGKB (121935324), DGKG (121925631), DGKD (121925702), DGKH (121925855), DGKA (121921416), DGKI (121931405), DGKK (121937210).
Phosphatidate => CDP-diacylglycerol. CTP + Phosphatidate <=> Diphosphate + CDP-diacylglycerol (R01799, EC 2.7.7.41). Catalysed by phosphatidate cytidylyltransferase: CDS2 (121934758), CDS1 (121931802).
1-Phosphatidyl-D-myo-inositol => 1-Phosphatidyl-1D-myo-inositol 4-phosphate. ATP + 1-Phosphatidyl-D-myo-inositol <=> ADP + 1-Phosphatidyl-1D-myo-inositol 4-phosphate (R03361, EC 2.7.1.67). Catalysed by phosphatidylinositol 4-kinase A: PI4KA (121916418); phosphatidylinositol 4-kinase type 2: PI4K2A (121926124), PI4K2B (121931525); phosphatidylinositol 4-kinase B: PI4KB (121915576).
1-Phosphatidyl-1D-myo-inositol 4-phosphate => 1-Phosphatidyl-D-myo-inositol 4,5-bisphosphate. ATP + 1-Phosphatidyl-1D-myo-inositol 4-phosphate <=> ADP + 1-Phosphatidyl-D-myo-inositol 4,5-bisphosphate (R03469, EC 2.7.1.68). Catalysed by 1-phosphatidylinositol-4-phosphate 5-kinase: PIP5K1A (121916297), PIP5K1B (121920195), PIP5K1C (121936597).
1-Phosphatidyl-D-myo-inositol 4,5-bisphosphate => D-myo-Inositol 1,4,5-trisphosphate + 1,2-Diacyl-sn-glycerol. 1-Phosphatidyl-D-myo-inositol 4,5-bisphosphate + H2O <=> D-myo-Inositol 1,4,5-trisphosphate + 1,2-Diacyl-sn-glycerol (R03435, EC 3.1.4.11). Catalysed by phosphatidylinositol phospholipase C, gamma-1: PLCG1, 121929490; phosphatidylinositol phospholipase C, delta: PLCD4, PLCD1, PLCD3; phosphatidylinositol phospholipase C, beta: PLCB2, PLCB4, PLCB1, PLCB3; phosphatidylinositol phospholipase C, gamma-2: PLCG2; phosphatidylinositol phospholipase C, epsilon: PLCE1; phosphatidylinositol phospholipase C, zeta: 121931569, PLCZ1.
D-myo-Inositol 1,4,5-trisphosphate => 1D-myo-Inositol 1,4-bisphosphate. D-myo-Inositol 1,4,5-trisphosphate + H2O <=> 1D-myo-Inositol 1,4-bisphosphate + Orthophosphate (R03394, EC 3.1.3.56). Catalysed by inositol polyphosphate 5-phosphatase INPP5A: INPP5A (121925149).
1D-myo-Inositol 1,4-bisphosphate => myo-Inositol 4-phosphate. 1D-myo-Inositol 1,3,4-trisphosphate + H2O <=> D-myo-Inositol 3,4-bisphosphate + Orthophosphate (R03427, EC 3.1.3.57). Catalysed by inositol polyphosphate 1-phosphatase: INPP1 (121924194).
myo-Inositol 4-phosphate => myo-Inositol. myo-Inositol 4-phosphate + H2O <=> myo-Inositol + Orthophosphate (R01186, EC 3.1.3.25). Catalysed by myo-inositol-1(or 4)-monophosphatase: IMPA2, IMPA1.
D-myo-Inositol 1,4,5-trisphosphate => 1D-myo-Inositol 1,3,4,5-tetrakisphosphate. ATP + D-myo-Inositol 1,4,5-trisphosphate <=> ADP + 1D-myo-Inositol 1,3,4,5-tetrakisphosphate (R03433, EC 2.7.1.127). Catalysed by 1D-myo-inositol-triphosphate 3-kinase: ITPKB (121919014), ITPKA (121924219), ITPKC (121916044).
1D-myo-Inositol 1,3,4,5-tetrakisphosphate => 1D-myo-Inositol 1,3,4-trisphosphate. 1D-myo-Inositol 1,3,4,5-tetrakisphosphate + H2O <=> 1D-myo-Inositol 1,3,4-trisphosphate + Orthophosphate (R03430, EC 3.1.3.56). Catalysed by inositol polyphosphate 5-phosphatase INPP5A: INPP5A.
1D-myo-Inositol 1,3,4-trisphosphate => D-myo-Inositol 3,4-bisphosphate. 1D-myo-Inositol 1,4-bisphosphate + H2O <=> myo-Inositol 4-phosphate + Orthophosphate (R03393, EC 3.1.3.57). Catalysed by inositol polyphosphate 1-phosphatase: INPP1.
1D-myo-Inositol 1,3,4-trisphosphate => 1D-myo-Inositol 1,3,4,6-tetrakisphosphate. ATP + 1D-myo-Inositol 1,3,4-trisphosphate <=> ADP + 1D-myo-Inositol 1,3,4,6-tetrakisphosphate (R03429, EC 2.7.1.159). Catalysed by inositol-1,3,4-trisphosphate 5/6-kinase / inositol-tetrakisphosphate 1-kinase: ITPK1 (121919437).
1D-myo-Inositol 1,3,4,6-tetrakisphosphate => 1D-myo-Inositol 1,3,4,5,6-pentakisphosphate. ATP + 1D-myo-Inositol 1,3,4,6-tetrakisphosphate <=> ADP + 1D-myo-Inositol 1,3,4,5,6-pentakisphosphate (R03478, EC 2.7.1.140). Catalysed by inositol-polyphosphate multikinase: IPMK (121925588).
1D-myo-Inositol 1,3,4,5,6-pentakisphosphate => Phytic acid. Phytic acid + ADP <=> 1D-myo-Inositol 1,3,4,5,6-pentakisphosphate + ATP (R05202, EC 2.7.1.158). Catalysed by inositol-pentakisphosphate 2-kinase: IPPK (121921490).
Phytic acid => 1-Diphosinositol pentakisphosphate. ATP + Phytic acid <=> ADP + 1-Diphosinositol pentakisphosphate (R05799, EC 2.7.4.24). Catalysed by inositol-hexakisphosphate/diphosphoinositol-pentakisphosphate 1-kinase: PPIP5K1 (121932642), PPIP5K2 (121921012).
1-Diphosinositol pentakisphosphate => 1D-myo-Inositol 1,5-bis(diphosphate) 2,3,4,6-tetrakisphosphate. ATP + 1-Diphosinositol pentakisphosphate <=> ADP + 1D-myo-Inositol 1,5-bis(diphosphate) 2,3,4,6-tetrakisphosphate (R10548, EC 2.7.4.21). Catalysed by inositol-hexakisphosphate 5-kinase: IP6K3 (121929566), IP6K2 (121921580), IP6K1 (121922211).
Phytic acid => 5-PP-InsP5. ATP + Phytic acid <=> ADP + 5-PP-InsP5 (R09087, EC 2.7.4.21). Catalysed by inositol-hexakisphosphate 5-kinase: IP6K3, IP6K2, IP6K1.
5-PP-InsP5 => 1D-myo-Inositol 1,5-bis(diphosphate) 2,3,4,6-tetrakisphosphate. ATP + 5-PP-InsP5 <=> ADP + 1D-myo-Inositol 1,5-bis(diphosphate) 2,3,4,6-tetrakisphosphate (R08964, EC 2.7.4.24). Catalysed by inositol-hexakisphosphate/diphosphoinositol-pentakisphosphate 1-kinase: PPIP5K1, PPIP5K2.
1D-myo-Inositol 1,3,4-trisphosphate => D-myo-Inositol 1,3-bisphosphate. 1D-myo-Inositol 1,3,4-trisphosphate + H2O <=> D-myo-Inositol 1,3-bisphosphate + Orthophosphate (R10950, EC 3.1.3.66). Catalysed by inositol polyphosphate-4-phosphatase: INPP4A (121925694), INPP4B (121932059).
D-myo-Inositol 1,3-bisphosphate => Inositol 1-phosphate. D-myo-Inositol 1,3-bisphosphate + H2O <=> Inositol 1-phosphate + Orthophosphate (R03330, EC 3.1.3.64). Catalysed by myotubularin: MTM1 (121936795).
1D-myo-Inositol 1,3,4,5-tetrakisphosphate => 1D-myo-Inositol 1,3,4,5,6-pentakisphosphate. ATP + 1D-myo-Inositol 1,3,4,5-tetrakisphosphate <=> ADP + 1D-myo-Inositol 1,3,4,5,6-pentakisphosphate (R10953, EC 2.7.1.151). Catalysed by inositol-polyphosphate multikinase: IPMK.
D-myo-Inositol 1,4,5-trisphosphate => 1D-myo-Inositol 1,4,5,6-tetrakisphosphate. ATP + D-myo-Inositol 1,4,5-trisphosphate <=> ADP + 1D-myo-Inositol 1,4,5,6-tetrakisphosphate (R05800, EC 2.7.1.151). Catalysed by inositol-polyphosphate multikinase: IPMK.
1D-myo-Inositol 1,4,5,6-tetrakisphosphate => 1D-myo-Inositol 1,3,4,5,6-pentakisphosphate. ATP + 1D-myo-Inositol 1,4,5,6-tetrakisphosphate <=> ADP + 1D-myo-Inositol 1,3,4,5,6-pentakisphosphate (R05801, EC 2.7.1.151). Catalysed by inositol-polyphosphate multikinase: IPMK.
1-Phosphatidyl-D-myo-inositol 4,5-bisphosphate => 1-Phosphatidyl-1D-myo-inositol 4-phosphate. 1-Phosphatidyl-D-myo-inositol 4,5-bisphosphate + H2O <=> 1-Phosphatidyl-1D-myo-inositol 4-phosphate + Orthophosphate (R04404, EC 3.1.3.36). Catalysed by inositol polyphosphate 5-phosphatase INPP5B/F: 121936340, INPP5B (121916105); inositol polyphosphate 5-phosphatase INPP5E: INPP5E (121936915); synaptojanin: SYNJ1 (121924860), SYNJ2 (121937307).
1-Phosphatidyl-1D-myo-inositol 4-phosphate => 1-Phosphatidyl-1D-myo-inositol 3,4-bisphosphate. ATP + 1-Phosphatidyl-1D-myo-inositol 4-phosphate <=> ADP + 1-Phosphatidyl-1D-myo-inositol 3,4-bisphosphate (R05795, EC 2.7.1.154). Catalysed by phosphatidylinositol-4-phosphate 3-kinase: 121927575, PIK3C2B (121929224); phosphoinositide-3-kinase regulatory subunit alpha/beta/delta: 121928626, PIK3R1 (121923252).
1-Phosphatidyl-1D-myo-inositol 3,4-bisphosphate => 1-Phosphatidyl-1D-myo-inositol 3-phosphate. D-myo-Inositol 3,4-bisphosphate + H2O <=> 1D-myo-Inositol 3-phosphate + Orthophosphate (R04372, EC 3.1.3.66). Catalysed by inositol polyphosphate-4-phosphatase: INPP4A, INPP4B.
1-Phosphatidyl-1D-myo-inositol 3-phosphate => 1-Phosphatidyl-D-myo-inositol. 1-Phosphatidyl-1D-myo-inositol 3-phosphate + H2O <=> 1-Phosphatidyl-D-myo-inositol + Orthophosphate (R03363, EC 3.1.3.64, 3.1.3.67). Catalysed by myotubularin: MTM1; phosphatidylinositol-3,4,5-trisphosphate 3-phosphatase and dual-specificity protein phosphatase PTEN: PTEN (121925166).
1-Phosphatidyl-D-myo-inositol => 1-Phosphatidyl-1D-myo-inositol 3-phosphate. ATP + 1-Phosphatidyl-D-myo-inositol <=> ADP + 1-Phosphatidyl-1D-myo-inositol 3-phosphate (R03362, EC 2.7.1.137, 2.7.1.154). Catalysed by phosphatidylinositol 3-kinase: PIK3C3 (121922946); phosphatidylinositol-4-phosphate 3-kinase: 121927575, PIK3C2B; phosphoinositide-3-kinase regulatory subunit alpha/beta/delta: 121928626, PIK3R1.
1-Phosphatidyl-1D-myo-inositol 3-phosphate => 1-Phosphatidyl-1D-myo-inositol 3,5-bisphosphate. ATP + 1-Phosphatidyl-1D-myo-inositol 3-phosphate <=> ADP + 1-Phosphatidyl-1D-myo-inositol 3,5-bisphosphate (R05802, EC 2.7.1.150). Catalysed by 1-phosphatidylinositol-3-phosphate 5-kinase: PIKFYVE (121930840).
1-Phosphatidyl-1D-myo-inositol 3,5-bisphosphate => 1-Phosphatidyl-1D-myo-inositol 5-phosphate. 1-Phosphatidyl-1D-myo-inositol 3,5-bisphosphate + H2O <=> 1-Phosphatidyl-1D-myo-inositol 5-phosphate + Orthophosphate (R10928, EC 3.1.3.95). Catalysed by myotubularin: MTM1; myotubularin-related protein 1/2: MTMR2 (121926177), MTMR1 (121937007); myotubularin-related protein 3/4: MTMR4 (121916919), 121917706; myotubularin-related protein 6/7/8: 121936564, MTMR6 (121926331), MTMR7 (121932126); myotubularin-related protein 14: MTMR14 (121922287).
1-Phosphatidyl-1D-myo-inositol 5-phosphate => 1-Phosphatidyl-D-myo-inositol 4,5-bisphosphate. ATP + 1-Phosphatidyl-1D-myo-inositol 5-phosphate <=> ADP + 1-Phosphatidyl-D-myo-inositol 4,5-bisphosphate (R05803, EC 2.7.1.149). Catalysed by 1-phosphatidylinositol-5-phosphate 4-kinase: PIP4K2B (121933198), PIP4K2C (121922724), PIP4K2A (121934651).
1-Phosphatidyl-D-myo-inositol 4,5-bisphosphate => Phosphatidylinositol-3,4,5-trisphosphate. ATP + 1-Phosphatidyl-D-myo-inositol 4,5-bisphosphate <=> ADP + Phosphatidylinositol-3,4,5-trisphosphate (R04545, EC 2.7.1.153). Catalysed by phosphatidylinositol-4,5-bisphosphate 3-kinase catalytic subunit alpha/beta/delta: 121932579, PIK3CB (121925257), PIK3CA (121925596), PIK3CD (121937300); phosphoinositide-3-kinase regulatory subunit alpha/beta/delta: 121928626, PIK3R1.
Phosphatidylinositol-3,4,5-trisphosphate => 1-Phosphatidyl-D-myo-inositol 4,5-bisphosphate. Phosphatidylinositol-3,4,5-trisphosphate + H2O <=> 1-Phosphatidyl-D-myo-inositol 4,5-bisphosphate + Orthophosphate (R04513, EC 3.1.3.67). Catalysed by phosphatidylinositol-3,4,5-trisphosphate 3-phosphatase and dual-specificity protein phosphatase PTEN: PTEN.
1-Phosphatidyl-D-myo-inositol 4,5-bisphosphate => 1-Phosphatidyl-1D-myo-inositol 5-phosphate. 1-Phosphatidyl-D-myo-inositol 4,5-bisphosphate + H2O <=> 1-Phosphatidyl-1D-myo-inositol 5-phosphate + Orthophosphate (R08981, EC 3.1.3.78). Catalysed by phosphatidylinositol-4,5-bisphosphate 4-phosphatase: PIP4P2 (121930003), PIP4P1 (121934894).
Phosphatidylinositol-3,4,5-trisphosphate => 1-Phosphatidyl-1D-myo-inositol 3,4-bisphosphate. Phosphatidylinositol-3,4,5-trisphosphate + H2O <=> 1-Phosphatidyl-1D-myo-inositol 3,4-bisphosphate + Orthophosphate (R09827, EC 3.1.3.36, 3.1.3.86). Catalysed by inositol polyphosphate 5-phosphatase INPP5B/F: 121936340, INPP5B; phosphatidylinositol-3,4,5-trisphosphate 5-phosphatase 1: INPP5D (121927086); phosphatidylinositol-3,4,5-trisphosphate 5-phosphatase 2: INPPL1 (121925688); inositol polyphosphate 5-phosphatase INPP5E: INPP5E; synaptojanin: SYNJ1, SYNJ2.
1-Phosphatidyl-1D-myo-inositol 3,4-bisphosphate => 1-Phosphatidyl-1D-myo-inositol 4-phosphate. 1-Phosphatidyl-1D-myo-inositol 3,4-bisphosphate + H2O <=> 1-Phosphatidyl-1D-myo-inositol 4-phosphate + Orthophosphate (R06875, EC 3.1.3.64). Catalysed by myotubularin: MTM1.
1-Phosphatidyl-1D-myo-inositol 4-phosphate => 1,2-Diacyl-sn-glycerol + 1D-myo-Inositol 1,4-bisphosphate. 1-Phosphatidyl-1D-myo-inositol 4-phosphate + H2O <=> 1D-myo-Inositol 1,4-bisphosphate + 1,2-Diacyl-sn-glycerol (R10952, EC 3.1.4.11). Catalysed by phosphatidylinositol phospholipase C, gamma-1: PLCG1, 121929490; phosphatidylinositol phospholipase C, delta: PLCD4, PLCD1, PLCD3; phosphatidylinositol phospholipase C, beta: PLCB2, PLCB4, PLCB1, PLCB3; phosphatidylinositol phospholipase C, gamma-2: PLCG2; phosphatidylinositol phospholipase C, epsilon: PLCE1; phosphatidylinositol phospholipase C, zeta: 121931569, PLCZ1.
1-Phosphatidyl-1D-myo-inositol 4-phosphate => 1-Phosphatidyl-D-myo-inositol. 1-Phosphatidyl-1D-myo-inositol 4-phosphate + H2O <=> 1-Phosphatidyl-D-myo-inositol + Orthophosphate (R11680, EC 3.1.3.-). Catalysed by phosphatidylinositol 4-phosphatase: SACM1L (121934224); phosphatidylinositol 4-phosphatase: INPP5F (121926075).
1-Phosphatidyl-D-myo-inositol => 1-Phosphatidyl-1D-myo-inositol 5-phosphate. ATP + 1-Phosphatidyl-D-myo-inositol <=> ADP + 1-Phosphatidyl-1D-myo-inositol 5-phosphate (R10951, EC 2.7.1.150). Catalysed by 1-phosphatidylinositol-3-phosphate 5-kinase: PIKFYVE.

Other genes on the map:
BPNT2 (121935018): Golgi-resident adenosine 3',5'-bisphosphate 3'-phosphatase isoform X1 [K15759; EC 3.1.3.7]
ITPR1 (121921093): inositol 1,4,5-trisphosphate receptor type 1 isoform X1 [K04958]
ITPR2 (121932190): LOW QUALITY PROTEIN: inositol 1,4,5-trisphosphate receptor type 2 [K04959]
ITPR3 (121928090): inositol 1,4,5-trisphosphate receptor type 3 isoform X1 [K04960]
PRKCA (121924105): protein kinase C alpha type isoform X1 [K02677; EC 2.7.11.13]
PRKCB (121937565): protein kinase C beta type isoform X1 [K19662; EC 2.7.11.13]
PRKCG (121932615): protein kinase C gamma type isoform X1 [K19663; EC 2.7.11.13]
CALML4 (121933110): calmodulin-like protein 4 isoform X1 [K02183]
CALM1 (121930342): calmodulin-1 [K02183]
CALM3 (121915316): calmodulin-3 [K02183]
CALM2 (121921338): calmodulin-2 [K02183]
121915509: calmodulin-1 [K02183]
CALML6 (121936891): calmodulin-like protein 6 [K02183]

Compounds on the reference map, across all species:
Calcium cation; myo-Inositol; CDP-diacylglycerol; Phosphatidate; 1,2-Diacyl-sn-glycerol; Inositol 1-phosphate; 1-Phosphatidyl-D-myo-inositol; Phytic acid; 1D-myo-Inositol 1,4-bisphosphate; 1D-myo-Inositol 1,3,4-trisphosphate; D-myo-Inositol 1,4,5-trisphosphate; 1D-myo-Inositol 1,3,4,5-tetrakisphosphate; 1-Phosphatidyl-1D-myo-inositol 4-phosphate; 1D-myo-Inositol 1,3,4,5,6-pentakisphosphate; myo-Inositol 4-phosphate; 1D-myo-Inositol 3-phosphate; D-myo-Inositol 1,3-bisphosphate; D-myo-Inositol 3,4-bisphosphate; 1D-myo-Inositol 1,3,4,6-tetrakisphosphate; 1-Phosphatidyl-1D-myo-inositol 3-phosphate; 1-Phosphatidyl-D-myo-inositol 4,5-bisphosphate; Phosphatidylinositol-3,4,5-trisphosphate; 1-Diphosinositol pentakisphosphate; 5-PP-InsP5; 1-Phosphatidyl-1D-myo-inositol 3,4-bisphosphate; 1D-myo-Inositol 1,4,5,6-tetrakisphosphate; 1-Phosphatidyl-1D-myo-inositol 3,5-bisphosphate; 1-Phosphatidyl-1D-myo-inositol 5-phosphate; 1D-myo-Inositol 1,5-bis(diphosphate) 2,3,4,6-tetrakisphosphate

This pathway is Phosphatidylinositol signaling system - Sceloporus undulatus (fence lizard).
KEGG pathway sund04070
Class: Environmental Information Processing > Signal transduction

Related pathways:
Calcium signaling pathway; Endocytosis; Focal adhesion
